Peroxisome - Brevundimonas pondensis
KEGG pathway bpon04146
Organism: Brevundimonas pondensis (Prokaryotes > Bacteria > Alphaproteobacteria > Brevundimonas)
The steps and any description are KEGG's general ones. This genome's genes are matched to them by orthology.
Class: Cellular Processes > Transport and catabolism

Peroxisomes are essential organelles that play a key role in redox signalling and lipid homeostasis. They contribute to many crucial metabolic processes such as fatty acid oxidation, biosynthesis of ether lipids and free radical detoxification. The biogenesis of peroxisomes starts with the early peroxins PEX3, PEX16 and PEX19 and proceeds via several steps. The import of membrane proteins into peroxisomes needs PEX19 for recognition, targeting and insertion via docking at PEX3. Matrix proteins in the cytosol are recognized by peroxisomal targeting signals (PTS) and transported to the docking complex at the peroxisomal membrane. Peroxisomes' deficiencies lead to severe and often fatal inherited peroxisomal disorders (PD). PDs are usually classified in two groups. The first group is disorders of peroxisome biogenesis which include Zellweger syndrome, and the second group is single peroxisomal enzyme deficiencies.

Genes
  IFE19_10735: CoA transferase [K01796; EC 5.1.99.4]
  IFE19_08555: AMP-binding protein [K01897; EC 6.2.1.3]
  nudC (IFE19_14865): NAD(+) diphosphatase [K03426; EC 3.6.1.22]
  IFE19_14465: hydroxymethylglutaryl-CoA lyase [K01640; EC 4.1.3.4]
  IFE19_09870: catalase [K03781; EC 1.11.1.6]
  IFE19_10830: superoxide dismutase family protein [K04565; EC 1.15.1.1]
  IFE19_03670: superoxide dismutase [K04564; EC 1.15.1.1]
